Pentose and glucuronate interconversions - Thalassoporum mexicanum
KEGG pathway pseu00040
Organism: Thalassoporum mexicanum (Prokaryotes > Bacteria > Cyanobacteriota > Thalassoporum)
Projected from a reference pathway through KEGG orthologs, so not all of it need apply to this organism.
Class: Metabolism > Carbohydrate metabolism

[Reactions]
- UDP-glucose <=> UDP-glucuronate. UDP-glucose + H2O + 2 NAD+ <=> UDP-glucuronate + 2 NADH + 2 H+ (R00286, EC 1.1.1.22). Catalysed by UDPglucose 6-dehydrogenase: Pse7367_0928.
- D-Ribulose 5-phosphate <=> D-Xylulose 5-phosphate (R01529, EC 5.1.3.1). Catalysed by ribulose-phosphate 3-epimerase: Pse7367_1128.
- D-Ribulose <=> D-Ribulose 5-phosphate. ATP + D-Ribulose <=> ADP + D-Ribulose 5-phosphate (R01526, EC 2.7.1.47). Catalysed by D-ribulokinase: Pse7367_2876.

[Compounds on the reference map, across all species]
Pyruvate; 2-Oxoglutarate; UDP-glucose; D-Glucose 1-phosphate; Glycerone phosphate; Glycerol; UDP-glucuronate; D-Xylose; D-Glucuronate; D-Ribulose 5-phosphate; 2-Dehydro-3-deoxy-D-gluconate; D-Arabinose; D-Xylulose 5-phosphate; L-Arabinose; Glycolaldehyde; D-Ribulose; D-Xylulose; L-Xylulose; D-Galacturonate; Xylitol; 2,5-Dioxopentanoate; Pectate; Ribitol; D-Lyxose; D-Xylonate; L-Ribulose; D-Mannonate; L-Arabitol; D-Tagaturonate; 3-Dehydro-L-gulonate; Pectin; CDP-ribitol; L-Gulonate; D-Altronate; D-Fructuronate; D-Ribitol 5-phosphate; L-Ribulose 5-phosphate; L-Lyxose; D-Arabitol; D-Xylonolactone; Digalacturonate; L-Glyceraldehyde; D-Xylono-1,4-lactone; beta-D-Glucuronoside; L-Xylulose 5-phosphate; 2-Dehydro-3-deoxy-D-xylonate; 5-Dehydro-4-deoxy-D-glucuronate; (4S)-4,6-Dihydroxy-2,5-dioxohexanoate; (4R,5S)-4,5,6-Trihydroxy-2,3-dioxohexanoate; D-Glucuronate 1-phosphate; L-Xylonate; L-Lyxonate; 4-(4-Deoxy-alpha-D-gluc-4-enuronosyl)-D-galacturonate; L-Xylulose 1-phosphate; 3-Dehydro-L-gulonate 6-phosphate; L-Galactonate; 2-Dehydro-3-deoxy-L-galactonate; D-Ribulose 1-phosphate; 4-Deoxy-L-threo-hex-4-enopyranuronate

[Related pathways]
- Glycolysis / Gluconeogenesis; Citrate cycle (TCA cycle); Pentose phosphate pathway; Galactose metabolism; Ascorbate and aldarate metabolism; Starch and sucrose metabolism; Amino sugar and nucleotide sugar metabolism; Glycerolipid metabolism; Inositol phosphate metabolism; Riboflavin metabolism
